EMBL GEMs Desulfofustis glycolicus DSM 9705: Threonine and Lysine Metabolism
Organism: Desulfofustis glycolicus DSM 9705
12 reactions and 11 genes.
The model file names no subsystems; reactions are grouped by the subsystem or pathway that their identifiers have in BiGG, VMH, KEGG or MetaCyc, so a group may be only a fragment of its pathway.

1. Aspartate kinase, EC 2.7.2.4
   L-Aspartate + ATP ⇌ 4-Phospho-L-aspartate + ADP  (cytosol)
   Genes: WP_073373532.1

2. Aspartate-semialdehyde dehydrogenase, EC 1.2.1.11
   L-Aspartate 4-semialdehyde + NADP+ + Phosphate ⇌ 4-Phospho-L-aspartate + H+ + NADPH  (cytosol)
   Genes: WP_073375488.1

3. L-allo-threonine dehydrogenase, EC 1.1.1.381
   L-Allo-threonine + NADP+ ⇌ L-2-Amino-3-oxobutanoate + H+ + NADPH  (cytosol)
   Genes: WP_073376907.1

4. Homoserine dehydrogenase (NADPH), EC 1.1.1.3
   L-Homoserine + NADP+ ⇌ L-Aspartate 4-semialdehyde + H+ + NADPH  (cytosol)
   Genes: WP_073376408.1

5. Dihydrodipicolinate synthase
   L-Aspartate 4-semialdehyde + Pyruvate → 2,3-Dihydrodipicolinate + H+ + 2 H2O  (cytosol)
   Genes: WP_073374922.1 or WP_073378440.1

6. Dihydrodipicolinate reductase (NADPH), EC 1.3.1.26
   2,3-Dihydrodipicolinate + H+ + NADPH → NADP+ + 2,3,4,5-Tetrahydrodipicolinate  (cytosol)
   Genes: WP_073378442.1

7. Tetrahydrodipicolinate succinylase, EC 2.3.1.117
   H2O + Succinyl-CoA + 2,3,4,5-Tetrahydrodipicolinate → CoA + N-Succinyl-2-L-amino-6-oxoheptanedioate  (cytosol)

8. Succinyldiaminopimelate transaminase, EC 2.6.1.17
   2-Oxoglutarate + N-Succinyl-LL-2,6-diaminoheptanedioate ⇌ L-Glutamate + N-Succinyl-2-L-amino-6-oxoheptanedioate  (cytosol)

9. Succinyl-diaminopimelate desuccinylase, EC 3.5.1.18
   H2O + N-Succinyl-LL-2,6-diaminoheptanedioate → LL-2,6-Diaminoheptanedioate + Succinate  (cytosol)
   Genes: WP_073372995.1

10. Diaminopimelate epimerase, EC 5.1.1.7
   LL-2,6-Diaminoheptanedioate ⇌ Meso-2,6-Diaminoheptanedioate  (cytosol)
   Genes: WP_073378438.1

11. Diaminopimelate decarboxylase, EC 4.1.1.20
   Meso-2,6-Diaminoheptanedioate + H+ → CO2 + L-Lysine  (cytosol)
   Genes: WP_073375569.1

12. Threonine synthase, EC 4.2.3.1
   H2O + O-Phospho-L-homoserine → Phosphate + L-Threonine  (cytosol)
   Genes: WP_073373294.1